MapMan bin: Protein modification > lipidation > glycophosphatidylinositol (GPI) anchor addition > GPI pre-assembly > GPI N-acetylglucosamine transferase complex > component PIG-A
Species: Lupinus albus
Database: MapMan bin assignment (PLAZA 5.0)
Identifier: 18.3.4.1.1.1
Parent bin: Protein modification > lipidation > glycophosphatidylinositol (GPI) anchor addition > GPI pre-assembly > GPI N-acetylglucosamine transferase complex

Genes assigned to this bin (2):
- Lalb_Chr16g0383601
- Lalb_Chr14g0374551
